Organism: Solanum lycopersicum
Source: MapMan bin assignment (MapMan store resource 539)

Genes assigned to this bin (2):
- LOC101260492 (probable inactive shikimate kinase like 1, chloroplastic)
- SK (shikimate kinase precursor)

MapMan bin: Amino acid metabolism > shikimate group amino acid biosynthesis > shikimate pathway > shikimate kinase
Identifier: 4.5.1.4
Parent bin: Amino acid metabolism > shikimate group amino acid biosynthesis > shikimate pathway
